One subsystem of EMBL GEMs Bosea robiniae DSM 26672, a genome-scale metabolic model of Bosea robiniae DSM 26672: 11 reactions and 12 genes.
The model file names no subsystems; reactions are grouped by the subsystem or pathway that their identifiers have in BiGG, VMH, KEGG or MetaCyc, so a group may be only a fragment of its pathway.

- Acetate + ATP <=> Acetyl phosphate + ADP in the cytosol. Acetate kinase (EC 2.7.2.15), encoded by WP_091862349.1.
- Acetyl-CoA + Phosphate <=> Acetyl phosphate + Coenzyme A in the cytosol. Phosphotransacetylase (EC 2.3.1.8), encoded by WP_091862352.1.
- Acetate + ATP + Coenzyme A => Acetyl-CoA + AMP + Diphosphate in the cytosol. Acetyl-CoA synthetase (EC 6.2.1.1), encoded by WP_061970564.1 or WP_091857015.1 or (WP_091857015.1 and WP_091860729.1).
- Acetaldehyde + Coenzyme A + Nicotinamide adenine dinucleotide <=> Acetyl-CoA + H+ + Nicotinamide adenine dinucleotide - reduced in the cytosol. Acetaldehyde dehydrogenase (acetylating) (EC 1.2.1.10), encoded by WP_061966021.1.
- Acetol + H+ + Nicotinamide adenine dinucleotide phosphate - reduced => (S)-Propane-1,2-diol + Nicotinamide adenine dinucleotide phosphate in the cytosol. Aldose reductase (acetol), no gene assigned.
- Reduced glutathione + D-Lactaldehyde + Nicotinamide adenine dinucleotide <=> H+ + (R)-S-Lactoylglutathione + Nicotinamide adenine dinucleotide - reduced in the cytosol. D-Lactaldehyde NAD+ oxidoreductase (glutathione-formylating), encoded by WP_091857063.1.
- D-Lactate + Nicotinamide adenine dinucleotide <=> H+ + Nicotinamide adenine dinucleotide - reduced + Pyruvate in the cytosol. D-lactate dehydrogenase (EC 1.1.1.28), no gene assigned.
- H+ + Pyruvate => Acetaldehyde + CO2 in the cytosol. Pyruvate decarboxylase (EC 4.1.1.1), encoded by WP_091856136.1.
- Acetaldehyde + H+ + Nicotinamide adenine dinucleotide - reduced => Ethanol + Nicotinamide adenine dinucleotide in the cytosol. Alcohol dehydrogenase  reverse rxn  acetaldehyde   ethanol (EC 1.1.1.71), encoded by WP_091859242.1 or WP_091860755.1.
- Ethanol + Nicotinamide adenine dinucleotide <=> Acetaldehyde + H+ + Nicotinamide adenine dinucleotide - reduced in the cytosol. Alcohol dehydrogenase (ethanol) (EC 1.1.1.71), encoded by WP_061966021.1 or WP_091857063.1 or WP_091859242.1 or WP_091860755.1 or WP_091862169.1.
- H+ + Oxaloacetate => CO2 + Pyruvate in the cytosol. Oxaloacetate decarboxylase (EC 4.1.1.3), encoded by WP_091855953.1.

Subsystem: Pyruvate metabolism